Pathway: Caffeine metabolism - Nothobranchius furzeri (turquoise killifish)
KEGG pathway nfu00232
Organism: Nothobranchius furzeri (turquoise killifish) (Eukaryotes > Animals > Fishes > other Teleostei)
The steps and any description are KEGG's general ones. This genome's genes are matched to them by orthology.
Class: Metabolism > Biosynthesis of other secondary metabolites

Reactions
  1-Methylxanthine => 1-Methyluric acid. 1-Methylxanthine + H2O + Oxygen <=> 1-Methyluric acid + Hydrogen peroxide (R07942, EC 1.17.3.2). Catalysed by xanthine dehydrogenase/oxidase: xdh (107384577).
  1,3,7-Trimethyluric acid => 3,6,8-Trimethylallantoin. 1,3,7-Trimethyluric acid + Oxygen + 2 H2O <=> 3,6,8-Trimethylallantoin + CO2 + Hydrogen peroxide (R07981, EC 1.7.3.3). Catalysed by urate oxidase: uox (107392713).
  1,7-Dimethylxanthine <=> 5-Acetylamino-6-formylamino-3-methyluracil (R07940, EC 2.3.1.5). Catalysed by arylamine N-acetyltransferase: 107373583, 107382082.
  1,7-Dimethylxanthine => 1,7-Dimethyluric acid. 1,7-Dimethylxanthine + Oxygen + H2O <=> 1,7-Dimethyluric acid + Hydrogen peroxide (R07977, EC 1.17.3.2). Catalysed by xanthine dehydrogenase/oxidase: xdh.
  Theobromine => 3,7-Dimethyluric acid. Theobromine + H2O + Oxygen <=> 3,7-Dimethyluric acid + Hydrogen peroxide (R07978, EC 1.17.3.2). Catalysed by xanthine dehydrogenase/oxidase: xdh.
  7-Methylxanthine => 7-Methyluric acid. 7-Methylxanthine + Oxygen + H2O <=> 7-Methyluric acid + Hydrogen peroxide (R07979, EC 1.17.3.2). Catalysed by xanthine dehydrogenase/oxidase: xdh.
